Organism: Cystobacter fuscus DSM 2262. Proteins placed by automatic annotation (unreviewed entries).

Sub-pathway: sulfite from sulfate
Step 1 of 3: sulfate adenylyltransferase (EC 2.7.7.4). Genes: cysD (D187_008319, S9QH73)
  sulfate + ATP + H(+) = adenosine 5'-phosphosulfate + diphosphate [RHEA:18133]
Step 2 of 3: adenylyl-sulfate kinase (EC 2.7.1.25). Genes: D187_003129 (S9P444), cysC (D187_002742, S9P903)
  adenosine 5'-phosphosulfate + ATP = 3'-phosphoadenylyl sulfate + ADP + H(+) [RHEA:24152]

Sub-pathway: hydrogen sulfide from sulfite (NADPH route)
Step 1 of 1: assimilatory sulfite reductase (NADPH) (EC 1.8.1.2). Genes: cysI (D187_008316, S9NU97), D187_008317 (S9NY00)
  hydrogen sulfide + 3 NADP(+) + 3 H2O = sulfite + 3 NADPH + 4 H(+) [RHEA:13801]

Pathway: hydrogen sulfide biosynthesis (sulfur metabolism) in Cystobacter fuscus DSM 2262.
